Pyrimidine degradation in Caldicellulosiruptor saccharolyticus DSM 8903

Genome GCF_000016545.1 (Clostridia); 4 of 7 orthologous groups present.

- RidA, Enamine deaminase RidA (COG0251; EC 3.5.99.10): CSAC_RS00500 (WP_011915716.1, 124 aa)
- NfnB, Malonic semialdehyde reductase (COG0778; EC 1.1.1.298): CSAC_RS03360 (WP_011916234.1, 191 aa), CSAC_RS11075 (WP_011917704.1, 165 aa)
- RutF, NADH-flavin reductase (COG1853; EC 1.5.1.42): CSAC_RS03380 (WP_011916238.1, 170 aa)
- UraA, Xanthine/uracil permease (COG2233): CSAC_RS09750 (WP_011917451.1, 457 aa)
Not found in this genome: SsuD (COG2141), PncA (COG1335), YdfG (COG4221)
